One subsystem of EMBL GEMs Chryseobacterium haifense DSM 19056, a genome-scale metabolic model of Chryseobacterium haifense DSM 19056: 13 reactions and 18 genes.
The model file names no subsystems; reactions are grouped by the subsystem or pathway that their identifiers have in BiGG, VMH, KEGG or MetaCyc, so a group may be only a fragment of its pathway.

reaction | equation | compartment | EC | gene rule | PMID
Alanyl aminopeptidase (cys-gly) | Cys-Gly + H2O -> L-Cysteine + Glycine | cytosol | 3.4.13.18 | WP_031503742.1 or WP_088264314.1 or WP_088264625.1 | -
Cysteine synthase  Thiosulfate | O-Acetyl-L-serine + Reduced thioredoxin + Thiosulfate <-> Acetate + L-Cysteine + H+ + Sulfite + Oxidized thioredoxin | cytosol | 2.5.1.47, 2.5.1.49, 4.2.99.8 | WP_031502905.1 | -
Cysteine Desulfhydrase | L-Cysteine + H2O -> Hydrogen sulfide + Ammonium + Pyruvate | cytosol | 4.4.1.8 | WP_031503119.1 or WP_034766756.1 or WP_088263416.1 or WP_088264369.1 | -
Cysteine synthase | O-Acetyl-L-serine + Hydrogen sulfide -> Acetate + L-Cysteine + H+ | cytosol | 2.5.1.65 | WP_031502905.1 or WP_088263657.1 | -
Cysteine desulfurase | L-Cysteine -> L-Alanine + Sulfur | cytosol | - | WP_088264314.1 | -
Cysteine synthase | O-Acetyl-L-serine + Hydrogen sulfide -> Acetate + L-Cysteine | cytosol | 2.5.1.47, 2.5.1.65 | WP_031502905.1 | -
Sulfite reductase  NADPH2 | 5 H+ + 3 NADPH + Sulfite -> 3 H2O + Hydrogen sulfide + 3 NADP+ | cytosol | 1.8.1.2 | WP_088264853.1 | -
Sulfate adenyltransferase | ATP + GTP + H2O + Sulfate -> Adenosine 5'-phosphosulfate + GDP + Phosphate + Diphosphate | cytosol | 2.7.7.4 | WP_088263943.1 or (WP_031501928.1 and WP_031501929.1) | -
Adenylyl-sulfate kinase | Adenosine 5'-phosphosulfate + ATP -> ADP + H+ + 3'-Phosphoadenylyl sulfate | cytosol | 2.7.1.25 | WP_031501340.1 or (WP_031501928.1 and WP_031501929.1) | -
Phosphoadenylyl-sulfate reductase (thioredoxin) | 3'-Phosphoadenylyl sulfate + Reduced thioredoxin -> 2 H+ + Adenosine 3',5'-bisphosphate + Sulfite + Oxidized thioredoxin | cytosol | 1.8.4.8 | WP_031502343.1 | -
3',5'-bisphosphate nucleotidase | H2O + Adenosine 3',5'-bisphosphate -> AMP + Phosphate | cytosol | 3.1.3.7 | WP_031503821.1 | -
Serine O-acetyltransferase | Acetyl-CoA + L-Serine <-> O-Acetyl-L-serine + CoA | cytosol | 2.3.1.30 | WP_034767097.1 or WP_088264538.1 | -
O-acetyl-L-serine sulfhydrylase | O-Acetyl-L-serine + Thiosulfate -> Acetate + S-Sulfo-L-cysteine | cytosol | 2.5.1.47 | WP_031502905.1 | -

Genes: WP_031501340.1, WP_031501928.1, WP_031501929.1, WP_031502905.1, WP_031503742.1, WP_088264314.1, WP_088264625.1, WP_031503821.1, WP_031503119.1, WP_034766756.1, WP_088263416.1, WP_088264369.1, WP_088263657.1, WP_031502343.1, WP_088263943.1, WP_034767097.1, WP_088264538.1, WP_088264853.1

Subsystem: Cysteine Metabolism